2-deoxy-D-ribose 1-phosphate degradation in Algoriphagus boseongensis

Class: Carbohydrate degradation. Proteins placed by automatic annotation (unreviewed entries).

Sub-pathway: D-glyceraldehyde 3-phosphate and acetaldehyde from 2-deoxy-alpha-D-ribose 1-phosphate
Step 2 of 2: deoxyribose-phosphate aldolase (EC 4.1.2.4). Genes: deoC (DFQ04_3667, A0A4R6T001)
  2-deoxy-D-ribose 5-phosphate = D-glyceraldehyde 3-phosphate + acetaldehyde [RHEA:12821]
